Phospholipid metabolism in Dietzia lutea

Class: Lipid metabolism. Proteins placed by automatic annotation (unreviewed entries).

Other members. Genes: A6035_08640 (A0A2S1R7J7)
